Metabolic network bigg_iSDY_1059 of Shigella dysenteriae serotype 1 (strain Sd197): one group of reactions.

- Sirohydrochlorin cobaltochelatase (DSCLCOCH): Dihydrosirohydrochlorin + Co(2+) => Co-precorrin-2 + 3 H(+) [cytoplasm]. Genes: SDY_3530
- Sirohydrochlorin ferrochelatase (SHCHF): Fe(2+) + sirohydrochlorin => siroheme + 2 H(+) [cytoplasm]. Genes: SDY_3530

Group: Lyases: other lyases (EC 4.99)
